Drug metabolism - cytochrome P450 - Anomalospiza imberbis (cuckoo-finch)
KEGG pathway aib00982
Organism: Anomalospiza imberbis (cuckoo-finch) (Eukaryotes > Animals > Birds > Passeriformes)
The steps and any description are KEGG's general ones. This genome's genes are matched to them by orthology.
Only part of this genome's gene assignments is listed here.
Class: Metabolism > Xenobiotics biodegradation and metabolism

Reactions:
  Morphine (BAN) => Morphine-3-glucuronide. Morphine + UDP-glucuronate <=> Morphine-3-glucuronide + UDP (R08262, EC 2.4.1.17). Catalysed by glucuronosyltransferase: 137472331.
  Morphine (BAN) => Morphine-6-glucuronide. Morphine + UDP-glucuronate <=> Morphine-6-glucuronide + UDP (R08263, EC 2.4.1.17). Catalysed by glucuronosyltransferase: 137472331.
  Codeine (USP) => Codeine-6-glucuronide. UDP-glucuronate + Codeine <=> UDP + Codeine-6-glucuronide (R08261, EC 2.4.1.17). Catalysed by glucuronosyltransferase: 137472331.
  Aldophosphamide => 4-Glutathionyl cyclophosphamide. Aldophosphamide + Glutathione <=> 4-Glutathionyl cyclophosphamide + H2O (R08280, EC 2.5.1.18). Catalysed by prostaglandin-H2 D-isomerase / glutathione transferase: HPGDS (137472466); glutathione S-transferase kappa 1: GSTK1 (137469789).
  Aldophosphamide => Alcophosphamide. Aldophosphamide + NADH + H+ <=> Alcophosphamide + NAD+ (R08281, EC 1.1.1.1). Catalysed by S-(hydroxymethyl)glutathione dehydrogenase / alcohol dehydrogenase: 137472450.
  2-Phenyl-1,3-propanediol monocarbamate => 3-Carbamoyl-2-phenylpropionaldehyde. 2-Phenyl-1,3-propanediol monocarbamate + NAD+ <=> 3-Carbamoyl-2-phenylpropionaldehyde + NADH + H+ (R08306, EC 1.1.1.1). Catalysed by S-(hydroxymethyl)glutathione dehydrogenase / alcohol dehydrogenase: 137472450.
  4-Hydroxy-5-phenyltetrahydro-1,3-oxazin-2-one => 5-Phenyl-1,3-oxazinane-2,4-dione. 4-Hydroxy-5-phenyltetrahydro-1,3-oxazin-2-one + NAD+ <=> 5-Phenyl-1,3-oxazinane-2,4-dione + NADH + H+ (R08310, EC 1.1.1.1). Catalysed by S-(hydroxymethyl)glutathione dehydrogenase / alcohol dehydrogenase: 137472450.
  Didemethylcitalopram => Citalopram aldehyde. Didemethylcitalopram + H2O + Oxygen <=> Citalopram aldehyde + Ammonia + Hydrogen peroxide (R08348, EC 1.4.3.4). Catalysed by monoamine oxidase: MAOB (137468226), 137468227.
  Citalopram aldehyde => Citalopram propionic acid. Citalopram aldehyde + H2O + Oxygen <=> Citalopram propionic acid + Hydrogen peroxide (R08349, EC 1.2.3.1). Catalysed by aldehyde oxidase: AOX1 (137477303).
  Demethylcitalopram => Citalopram aldehyde. Demethylcitalopram + Oxygen + H2O <=> Citalopram aldehyde + Methylamine + Hydrogen peroxide (R08347, EC 1.4.3.4). Catalysed by monoamine oxidase: MAOB, 137468227.
  Citalopram (USP/INN) => Citalopram aldehyde. Citalopram + Oxygen + H2O <=> Citalopram aldehyde + Dimethylamine + Hydrogen peroxide (R08346, EC 1.4.3.4). Catalysed by monoamine oxidase: MAOB, 137468227.
